Pathway: Basal transcription factors - Nymphalis io (European peacock)
KEGG pathway niq03022
Organism: Nymphalis io (European peacock) (Eukaryotes > Animals > Insects > Lepidoptera)
Genes are placed on KEGG's reference pathway by orthology. The organism may not use every step.
Only part of this genome's gene assignments is listed here.
Class: Genetic Information Processing > Transcription

Genes
* Cdk7 (126773162): cyclin-dependent kinase 7 [K02202; EC 2.7.11.22, 2.7.11.23]
* TfIIA-L (126774562): transcription initiation factor TFIIA large subunit [K03122]
* TfIIA-S (126776038): transcription initiation factor TFIIA small subunit [K03123]
* TfIIB (126781321): transcription initiation factor TFIIB [K03124]
* Taf1 (126770480): transcription initiation factor TFIID subunit 1 [K03125; EC 2.3.1.48, 2.7.11.1]
* Taf12 (126776426): transcription initiation factor TFIID subunit 12 [K03126]
* Taf13 (126769061): transcription initiation factor TFIID subunit 13 [K03127]
* Taf2 (126769945): transcription initiation factor TFIID subunit 2 [K03128]
* Taf4 (126780351): transcription initiation factor TFIID subunit 4 [K03129]
* Taf6 (126773143): transcription initiation factor TFIID subunit 6 [K03131]
* 126779683: transcription initiation factor TFIID subunit 10 [K03134]
* Taf11 (126771959): transcription initiation factor TFIID subunit 11 [K03135]
* TfIIEalpha (126768333): transcription initiation factor TFIIE subunit alpha [K03136]
* TfIIEbeta (126771341): transcription initiation factor TFIIE subunit beta [K03137]
* TfIIFalpha (126776637): transcription initiation factor TFIIF subunit alpha [K03138]
* TfIIFbeta (126780862): transcription initiation factor TFIIF subunit beta [K03139; EC 5.6.2.-]
* Tfb1 (126776338): transcription initiation factor TFIIH subunit 1 [K03141]
* Ssl1 (126773760): transcription initiation factor TFIIH subunit 2 [K03142]
* Tfb4 (126778251): transcription initiation factor TFIIH subunit 3 [K03143]
* mrn (126774985): transcription initiation factor TFIIH subunit 4 [K03144]
* CycH (126776511): cyclin H [K06634]
* Mat1 (126777570): CDK-activating kinase assembly factor MAT1 [K10842]
* hay (126774176): general transcription and DNA repair factor IIH helicase subunit XPB [K10843; EC 5.6.2.4]
* Xpd (126773215): general transcription and DNA repair factor IIH helicase subunit XPD isoform X1 [K10844; EC 5.6.2.3]
* Tfb5 (126771807): TFIIH basal transcription factor complex TTD-A subunit [K10845]
* Taf8 (126769700): transcription initiation factor TFIID subunit 8 [K14649]
